# Biosynthesis of siderophore group nonribosomal peptides - Streptomyces rochei
KEGG pathway srj01053
Organism: Streptomyces rochei (Prokaryotes > Bacteria > Actinomycetota > Streptomyces)
Genes are placed on KEGG's reference pathway by orthology. The organism may not use every step.
Class: Metabolism > Metabolism of terpenoids and polyketides

## Reactions
2,3-Dihydroxybenzoate => Enterochelin. 6 ATP + 3 2,3-Dihydroxybenzoate + 3 L-Serine <=> Enterochelin + 6 AMP + 6 Diphosphate (R07644, EC 6.3.2.14). Catalysed by enterobactin synthetase component D / holo-[acyl-carrier protein] synthase: SRO_1264.
